Cytoskeleton organisation > microtubular network > microtubule Tubulin heterodimer formation > gamma-Tubulin Ring Complex (gamma-TuRC) > component GCP2
Cucumis sativus, MapMan bin assignment (MapMan store resource 536)

Identifier: 20.1.2.1.2
Parent bin: Cytoskeleton organisation > microtubular network > microtubule Tubulin heterodimer formation > gamma-Tubulin Ring Complex (gamma-TuRC)

Genes assigned to this bin (1):
- csav3_3g003930
